Organism: Gallus gallus

Ligands in cell-cell communication lists:
- NCAM1 (Neural cell adhesion molecule 1): listed by ConnectomeDB2025; inferred from the human pair; PMID 16226035
- [this receptor]: listed by ConnectomeDB2025; inferred from the human pair; PMID 12504588
- ROBO2: listed by ConnectomeDB2025; inferred from the human pair; PMID 12504588
- ROBO3: listed by ConnectomeDB2025; inferred from the human pair; PMID 16226035
- SLIT1: listed by ConnectomeDB2025; inferred from the human pair; PMID 10433822, 24560577
- SLIT2: listed by ConnectomeDB2025; inferred from the human pair; PMID 10102268
- SLIT3: listed by ConnectomeDB2025; inferred from the human pair; PMID 19741192, 29504949

Receptor: ROBO1